Amino Acid conjugation

Organism: Gallus gallus
Source: Reactome R-GGA-156587; GO: xenobiotic metabolic process (GO:0006805)

Inferred computationally, by protein orthology, from the curated human pathway; names of forms and residue numbers follow that pathway's proteins.

Part of: Phase II - Conjugation of compounds
Contains the pathways:
- Conjugation of carboxylic acids

Genes (sub-pathways included) (4): ACSM3, ACSM4, ACSM5, LOC107049269